A KEGG organism pathway
Organism: Aerococcus sanguinicola (Prokaryotes > Bacteria > Bacilli > Aerococcus)
Derived from the reference map by orthology, which does not show that the pathway is active here.

[Reactions]
  D-Glucose 1-phosphate <=> D-Glucose 6-phosphate (R08639, EC 5.4.2.2). Catalysed by phosphoglucomutase: AWM72_05805.
  1D-myo-Inositol 3-phosphate => myo-Inositol. 1D-myo-Inositol 3-phosphate + H2O <=> myo-Inositol + Orthophosphate (R01187, EC 3.1.3.25). Catalysed by myo-inositol-1(or 4)-monophosphatase: AWM72_02095.
  D-Glucose => D-Glucose 6-phosphate. ATP + D-Glucose <=> ADP + D-Glucose 6-phosphate (R00299, EC 2.7.1.2). Catalysed by glucokinase: AWM72_07505.

Name of this pathway: Streptomycin biosynthesis - Aerococcus sanguinicola
KEGG pathway asan00521
Class: Metabolism > Biosynthesis of other secondary metabolites
